Pathway: Sulfur relay system - Arsenophonus endosymbiont of Aphis craccivora
KEGG pathway aed04122
Organism: Arsenophonus endosymbiont of Aphis craccivora (Prokaryotes > Bacteria > Enterobacteria > Arsenophonus)
The steps and any description are KEGG's general ones. This genome's genes are matched to them by orthology.
Class: Genetic Information Processing > Folding, sorting and degradation

Ubiquitin and ubiquitin-like proteins (Ubls) are signalling messengers that control many cellular functions, such as cell proliferation, apoptosis, and DNA repair. It is suggested that Ub-protein modification evolved from prokaryotic sulfurtransfer systems. Molybdenum cofactor (Moco) and thiamin are sulfur-containing cofactors whose biosynthesis includes a key sulfur transfer step that uses unique sulfur carrier proteins, MoaD and ThiS. Ubiquitin, MoaD, and ThiS are all structurally related proteins whose C-termini are activated through adenylation by homologous E1-like enzymes. s2T biosynthesis may share similar chemistry with Moco and thiamin synthesis. In Saccharomyces cerevisiae, Urm1 and Uba4 function as part of a ubl protein conjugation system, though they have sequence homology to bacterial sulfur-transfer enzymes and the ability to function in sulfur transfer.

Interactions and regulation (reference wiring, genes placed by orthology):
* E3U36_10235 [iscS] activates sseA.
* E3U36_10235 [iscS] activates tusA.
* tusA activates tusD.
* tusD activates tusC and tusE.
* tusE activates mnmA by binding.
* E3U36_10235 [iscS] activates moeB.
* dsrH activates tusC.
* E3U36_10235 [iscS] activates thiI.

Genes:
* E3U36_10235: IscS subfamily cysteine desulfurase [K04487; EC 2.8.1.7]
* sseA (E3U36_10470): 3-mercaptopyruvate sulfurtransferase [K01011; EC 2.8.1.1, 2.8.1.2]
* tusA (E3U36_09510): sulfurtransferase TusA [K04085; EC 2.8.1.-]
* dsrH (E3U36_02530): sulfurtransferase complex subunit TusB [K07237]
* tusC (E3U36_02535): sulfurtransferase complex subunit TusC [K07236]
* tusD (E3U36_02540): sulfurtransferase complex subunit TusD [K07235; EC 2.8.1.-]
* tusE (E3U36_11250): sulfurtransferase TusE [K11179; EC 2.8.1.-]
* mnmA (E3U36_09050): tRNA 2-thiouridine(34) synthase MnmA [K00566; EC 2.8.1.13]
* moeB (E3U36_10430): molybdopterin-synthase adenylyltransferase MoeB [K21029; EC 2.7.7.80]
* moaC (E3U36_10525): cyclic pyranopterin monophosphate synthase MoaC [K03637; EC 4.6.1.17]
* E3U36_01585: molybdopterin adenylyltransferase [K03831; EC 2.7.7.75]
* thiI (E3U36_02185): tRNA 4-thiouridine(8) synthase ThiI [K03151; EC 2.8.1.4]
* thiS (E3U36_02045): sulfur carrier protein ThiS [K03154]
